Organism: Oryza sativa ssp. indica
Source: MapMan bin assignment (PLAZA 5.0)

Adenosine dimethylase (1):
OsR498G1018292300.01

Adenosine dimethylase (1):
OsR498G0714401700.01

Adenosine dimethylase (1):
OsR498G0202872800.01

Guanosine methyltransferase (1):
OsR498G0204964700.01

C/D small nucleolar ribonucleoprotein (snoRNP) complex (8):
OsR498G0102201900.01, OsR498G0205025100.01, OsR498G0305547700.01, OsR498G0305945800.01, OsR498G0305946800.01, OsR498G0305954400.01, OsR498G0509846900.01, OsR498G0714899700.01

MapMan bin: Protein biosynthesis > ribosome biogenesis > rRNA biosynthesis > post-transcriptional rRNA modification > methylation
Identifier: 17.1.1.2.1
Parent bin: Protein biosynthesis > ribosome biogenesis > rRNA biosynthesis > post-transcriptional rRNA modification
Child terms with annotated genes: Protein biosynthesis > ribosome biogenesis > rRNA biosynthesis > post-transcriptional rRNA modification > methylation > rRNA adenosine dimethylase (DIM1A) (1); Protein biosynthesis > ribosome biogenesis > rRNA biosynthesis > post-transcriptional rRNA modification > methylation > rRNA adenosine dimethylase (DIM1B) (1); Protein biosynthesis > ribosome biogenesis > rRNA biosynthesis > post-transcriptional rRNA modification > methylation > rRNA adenosine dimethylase (PFC) (1); Protein biosynthesis > ribosome biogenesis > rRNA biosynthesis > post-transcriptional rRNA modification > methylation > rRNA guanosine methyltransferase (RID2/Bud23/WBSCR22) (1); Protein biosynthesis > ribosome biogenesis > rRNA biosynthesis > post-transcriptional rRNA modification > methylation > C/D small nucleolar ribonucleoprotein (snoRNP) rRNA methylation complex (8)
